Pyruvate metabolism in Lachnospiraceae nov ERR1022308
Subsystem of AGORA2 Lachnospiraceae nov ERR1022308, a genome-scale metabolic model of Lachnospiraceae nov ERR1022308, version 2.01. It holds 18 reactions and 48 genes.
Reactions are grouped by the subsystem they have in other AGORA2 strains.

reaction | equation | compartment | EC | gene rule | PMID
ACALD: acetaldehyde dehydrogenase (acetylating) | Acetaldehyde + CoA + NAD+ <-> Acetyl-CoA + H+ + NADH | cytoplasm | 1.2.1.10 | ERR1022308.contigs.RAST.CDS.4329 or ERR1022308.contigs.RAST.CDS.3194 or ERR1022308.contigs.RAST.CDS.4317 | -
ACCOACL: Acetyl-CoA:carbon-dioxide ligase (ADP-forming) | Acetyl-CoA + Carboxybiotin-carboxyl-carrier protein -> Holocarboxylase (biotin covalent bound to Lys residue of apoC) + Malonyl-CoA | cytoplasm | 6.4.1.2 | (ERR1022308.contigs.RAST.CDS.5091 or ERR1022308.contigs.RAST.CDS.3616) and (ERR1022308.contigs.RAST.CDS.5091 or ERR1022308.contigs.RAST.CDS.1025 or ERR1022308.contigs.RAST.CDS.3616) | -
POR4: Pyruvate-flavodoxin oxidoreductase (EC 1.2.7.-) | Acetyl-CoA + CO2 + Reduced ferredoxin <-> CoA + Oxidized ferredoxin + H+ + Pyruvate | cytoplasm | 1.2.7.1 | ERR1022308.contigs.RAST.CDS.1000 or ERR1022308.contigs.RAST.CDS.997 or ERR1022308.contigs.RAST.CDS.998 or ERR1022308.contigs.RAST.CDS.1267 | -
PFL: pyruvate formate lyase | CoA + Pyruvate -> Acetyl-CoA + Formate | cytoplasm | 2.3.1.54 | ERR1022308.contigs.RAST.CDS.3005 or ERR1022308.contigs.RAST.CDS.2142 or ERR1022308.contigs.RAST.CDS.1173 or ERR1022308.contigs.RAST.CDS.514 or ERR1022308.contigs.RAST.CDS.2682 or ERR1022308.contigs.RAST.CDS.5139 or ERR1022308.contigs.RAST.CDS.2144 or ERR1022308.contigs.RAST.CDS.4318 or ERR1022308.contigs.RAST.CDS.4319 or ERR1022308.contigs.RAST.CDS.5138 or ERR1022308.contigs.RAST.CDS.2681 or ERR1022308.contigs.RAST.CDS.3004 or ERR1022308.contigs.RAST.CDS.1172 or ERR1022308.contigs.RAST.CDS.2145 or ERR1022308.contigs.RAST.CDS.513 | -
PTAr: phosphotransacetylase | Acetyl-CoA + phosphate <-> Acetyl phosphate + CoA | cytoplasm | 2.3.1.8 | ERR1022308.contigs.RAST.CDS.3299 | -
ACKr: acetate kinase | Acetate + ATP <-> Acetyl phosphate + ADP | cytoplasm | 2.7.2.1 | ERR1022308.contigs.RAST.CDS.5818 or ERR1022308.contigs.RAST.CDS.1916 | -
ACYP_2: acylphosphatase (2) | Acetyl phosphate + H2O -> Acetate + H+ + phosphate | cytoplasm | 3.6.1.7 | ERR1022308.contigs.RAST.CDS.5776 | -
ALCD19: alcohol dehydrogenase (glycerol) | D-Glyceraldehyde + H+ + NADH <-> Glycerol + NAD+ | cytoplasm | 1.1.1.1 | ERR1022308.contigs.RAST.CDS.3194 or ERR1022308.contigs.RAST.CDS.3932 or ERR1022308.contigs.RAST.CDS.2791 or ERR1022308.contigs.RAST.CDS.314 or ERR1022308.contigs.RAST.CDS.2169 or ERR1022308.contigs.RAST.CDS.516 | -
ALCD4: alcohol dehydrogenase (butanol) | butanol + NAD+ <-> Butanal + H+ + NADH | cytoplasm | 1.1.1.- | unknown gene and (ERR1022308.contigs.RAST.CDS.5583 or ERR1022308.contigs.RAST.CDS.5594 or ERR1022308.contigs.RAST.CDS.5517 or ERR1022308.contigs.RAST.CDS.4032) | -
DHAPT: Dihydroxyacetone phosphotransferase | glycerone + Phosphoenolpyruvate -> Dihydroxyacetone phosphate + Pyruvate | cytoplasm | 2.7.1.121 | ERR1022308.contigs.RAST.CDS.6351 | -
MGSA: Methylglyoxal Synthase | Dihydroxyacetone phosphate -> methylglyoxal + phosphate | cytoplasm | 4.2.3.3 | ERR1022308.contigs.RAST.CDS.6033 or ERR1022308.contigs.RAST.CDS.5262 | -
LGTHL: Lactoylglutathione Lyase | Reduced glutathione + methylglyoxal -> (R)-S-lactoylglutathionate(1-) | cytoplasm | 4.4.1.5 | ERR1022308.contigs.RAST.CDS.6095 | -
GLYOX: Hydroxyacylglutathione Hydrolase | H2O + (R)-S-lactoylglutathionate(1-) -> Reduced glutathione + H+ + D-lactate | cytoplasm | 3.1.2.6 | ERR1022308.contigs.RAST.CDS.4803 | -
LCADi: Lactaldehyde Dehydrogenase | H2O + (S)-lactaldehyde + NAD+ -> 2 H+ + L-lactate + NADH | cytoplasm | 1.2.1.22 | ERR1022308.contigs.RAST.CDS.2660 | -
L_LACD: L-Lactate dehydrogenase, irreversible | 2 Ferricytochrome c + L-lactate -> 2 Ferrocytochrome C + 2 H+ + Pyruvate | cytoplasm | - | ERR1022308.contigs.RAST.CDS.942 or ERR1022308.contigs.RAST.CDS.74 | -
L_LACD2: L-Lactate dehydrogenase (ubiquinone) | L-lactate + Ubiquinone-8 -> Pyruvate + Ubiquinol-8 | cytoplasm | 1.1.2.3 | ERR1022308.contigs.RAST.CDS.74 or ERR1022308.contigs.RAST.CDS.942 | -
L_LACD3: L-Lactate dehydrogenase (menaquinone) | L-lactate + Menaquinone 8 -> Menaquinol 8 + Pyruvate | cytoplasm | 1.1.2.3 | ERR1022308.contigs.RAST.CDS.942 or ERR1022308.contigs.RAST.CDS.74 | -
ME2: Malic Enzyme (NADP) | L-malate + NADP+ -> CO2 + NADPH + Pyruvate | cytoplasm | 1.1.1.40 | ERR1022308.contigs.RAST.CDS.2224 or ERR1022308.contigs.RAST.CDS.1636 | -